Organism: Novosphingobium ginsenosidimutans. Proteins placed by automatic annotation (unreviewed entries).

Sub-pathway: 2-hydroxy-3-oxobutyl phosphate from D-ribulose 5-phosphate
Step 1 of 1: 3,4-dihydroxy-2-butanone-4-phosphate synthase (EC 4.1.99.12). Genes: ribB (FRF71_13990, A0A5B8S6W7)
  D-ribulose 5-phosphate = (2S)-2-hydroxy-3-oxobutyl phosphate + formate + H(+) [RHEA:18457]

Sub-pathway: 5-amino-6-(D-ribitylamino)uracil from GTP
Step 1 of 4: GTP cyclohydrolase II (EC 3.5.4.25). Genes: ribA (FRF71_04610, A0A5B8S2W2)
  GTP + 4 H2O = 2,5-diamino-6-hydroxy-4-(5-phosphoribosylamino)-pyrimidine + formate + 2 phosphate + 3 H(+) [RHEA:23704]

Sub-pathway: riboflavin from 2-hydroxy-3-oxobutyl phosphate and 5-amino-6-(D-ribitylamino)uracil
Step 1 of 2: 6,7-dimethyl-8-ribityllumazine synthase (EC 2.5.1.78). Genes: ribH (FRF71_13995, A0A5B8S7E6)
  (2S)-2-hydroxy-3-oxobutyl phosphate + 5-amino-6-(D-ribitylamino)uracil = 6,7-dimethyl-8-(1-D-ribityl)lumazine + phosphate + 2 H2O + H(+) [RHEA:26152]

Not placed at a step:
Other members. Genes: ribD (FRF71_09440, A0A5B8S4C7)

Pathway: riboflavin biosynthesis (cofactor biosynthesis) in Novosphingobium ginsenosidimutans.
